One subsystem of AGORA2 Paraclostridium bifermentans SU1074NT, a genome-scale metabolic model of Paraclostridium bifermentans SU1074NT, version 2.01: 5 reactions and 7 genes.
Reactions are grouped by the subsystem they have in other AGORA2 strains.

1. 8-amino-7-oxononanoate synthase, EC 2.3.1.47
   L-alanine + proton + Pimeloyl-CoA ⇌ 8-Amino-7-oxononanoate + Carbon dioxide + Coenzyme A  (cytoplasm)
   Genes: Paraclostridium_bifermentans_SU1074NT__.RAST.CDS.1114
   MetaNetX MNXR733

2. adenosylmethionine-8-amino-7-oxononanoate transaminase, EC 2.6.1.62
   8-Amino-7-oxononanoate + S-Adenosyl-L-methionine ⇌ S-Adenosyl-4-methylthio-2-oxobutanoate + 7,8-Diaminononanoate  (cytoplasm)
   Genes: Paraclostridium_bifermentans_SU1074NT__.RAST.CDS.366
   MetaNetX MNXR700

3. dethiobiotin synthase, EC 6.3.3.3
   ATP + Carbon dioxide + 7,8-Diaminononanoate → ADP + Dethiobiotin + 3 proton + hydrogenphosphate  (cytoplasm)
   Genes: Paraclostridium_bifermentans_SU1074NT__.RAST.CDS.365
   MetaNetX MNXR1455

4. Biotin synthase, EC 2.8.1.6
   S-Adenosyl-L-methionine + Dethiobiotin + Sulfur → Biotin + 5-Deoxyadenosine + proton + L-methionine  (cytoplasm)
   Genes: Paraclostridium_bifermentans_SU1074NT__.RAST.CDS.364
   MetaNetX MNXR81823

5. biotin-carboxyl-carrier-protein:carbon-dioxide ligase (ADP-forming)
   Holocarboxylase (biotin covalent bound to Lys residue of apoC) + ATP + Bicarbonate → ADP + Carboxybiotin-carboxyl-carrier protein + proton + hydrogenphosphate  (cytoplasm)
   Genes: Paraclostridium_bifermentans_SU1074NT__.RAST.CDS.3117 and Paraclostridium_bifermentans_SU1074NT__.RAST.CDS.632 and unknown gene and Paraclostridium_bifermentans_SU1074NT__.RAST.CDS.631

Genes: Paraclostridium_bifermentans_SU1074NT__.RAST.CDS.366, Paraclostridium_bifermentans_SU1074NT__.RAST.CDS.1114, Paraclostridium_bifermentans_SU1074NT__.RAST.CDS.3117, Paraclostridium_bifermentans_SU1074NT__.RAST.CDS.632, Paraclostridium_bifermentans_SU1074NT__.RAST.CDS.631, Paraclostridium_bifermentans_SU1074NT__.RAST.CDS.364, Paraclostridium_bifermentans_SU1074NT__.RAST.CDS.365

Subsystem: Biotin metabolism